Organism: Luteimonas granuli. Proteins placed by automatic annotation (unreviewed entries).

Sub-pathway: lipid IV(A) from (3R)-3-hydroxytetradecanoyl-[acyl-carrier-protein] and UDP-N-acetyl-alpha-D-glucosamine
Step 1 of 6: acyl-[acyl-carrier-protein]--UDP-N-acetylglucosamine O-acyltransferase (EC 2.3.1.129). Genes: lpxA (FPZ22_01645, A0A518N1H7)
  a (3R)-hydroxyacyl-[ACP] + UDP-N-acetyl-alpha-D-glucosamine = a UDP-3-O-[(3R)-3-hydroxyacyl]-N-acetyl-alpha-D-glucosamine + holo-[ACP] [RHEA:67812]
Step 2 of 6: UDP-3-O-acyl-N-acetylglucosamine deacetylase (EC 3.5.1.108). Genes: lpxC (FPZ22_09830, A0A518N5J3)
  a UDP-3-O-[(3R)-3-hydroxyacyl]-N-acetyl-alpha-D-glucosamine + H2O = a UDP-3-O-[(3R)-3-hydroxyacyl]-alpha-D-glucosamine + acetate [RHEA:67816]
Step 4 of 6: UDP-2,3-diacylglucosamine diphosphatase (EC 3.6.1.54). Genes: lpxH (FPZ22_11005, A0A518N5Z7)
  UDP-2-N,3-O-bis[(3R)-3-hydroxytetradecanoyl]-alpha-D-glucosamine + H2O = 2-N,3-O-bis[(3R)-3-hydroxytetradecanoyl]-alpha-D-glucosaminyl 1-phosphate + UMP + 2 H(+) [RHEA:25213]
Step 6 of 6: tetraacyldisaccharide 4'-kinase (EC 2.7.1.130). Genes: lpxK (FPZ22_02215, A0A518N1Q3)
  a lipid A disaccharide + ATP = a lipid IVA + ADP + H(+) [RHEA:67840]

Pathway: lipid IV(A) biosynthesis (glycolipid biosynthesis) in Luteimonas granuli.
